protein > synthesis > ribosomal protein > eukaryotic > 60S subunit > L44
Eucalyptus grandis, MapMan bin assignment (MapMan 3, Phytozome 201)

Identifier: 29.2.1.2.2.44
Parent bin: protein > synthesis > ribosomal protein > eukaryotic > 60S subunit

Genes assigned to this bin (3):
- LOC104421613 (60S ribosomal protein L44)
- LOC104454007 (60S ribosomal protein L44)
- XM_030628462.1
